# Pinene, camphor and geraniol degradation - Allostella sp. ATCC 35155
KEGG pathway stel00907
Organism: Allostella sp. ATCC 35155 (Prokaryotes > Bacteria > Alphaproteobacteria > Allostella)
The steps and any description are KEGG's general ones. This genome's genes are matched to them by orthology.
Class: Metabolism > Metabolism of terpenoids and polyketides

Reactions
- 3-Hydroxy-3-(4-methylpent-3-en-1-yl)glutaryl-CoA => 7-Methyl-3-oxo-6-octenoyl-CoA. 3-Hydroxy-3-(4-methylpent-3-en-1-yl)glutaryl-CoA <=> 7-Methyl-3-oxo-6-octenoyl-CoA + Acetate (R08090, EC 4.1.3.4). Catalysed by hydroxymethylglutaryl-CoA lyase: STAQ_04560, STAQ_09880, hmgcL (STAQ_21380), STAQ_33380.
- (2E)-5-Methylhexa-2,4-dienoyl-CoA => 3-Hydroxy-5-methylhex-4-enoyl-CoA. (2E)-5-Methylhexa-2,4-dienoyl-CoA + H2O <=> 3-Hydroxy-5-methylhex-4-enoyl-CoA (R08093, EC 4.2.1.17). Catalysed by enoyl-CoA hydratase: STAQ_50570.
- cis-2-Methyl-5-isopropylhexa-2,5-dienoyl-CoA => 3-Hydroxy-2,6-dimethyl-5-methylene-heptanoyl-CoA. cis-2-Methyl-5-isopropylhexa-2,5-dienoyl-CoA + H2O <=> 3-Hydroxy-2,6-dimethyl-5-methylene-heptanoyl-CoA (R06411, EC 4.2.1.17). Catalysed by enoyl-CoA hydratase: STAQ_50570.
- trans-2-Methyl-5-isopropylhexa-2,5-dienoyl-CoA => 3-Hydroxy-2,6-dimethyl-5-methylene-heptanoyl-CoA. trans-2-Methyl-5-isopropylhexa-2,5-dienoyl-CoA + H2O <=> 3-Hydroxy-2,6-dimethyl-5-methylene-heptanoyl-CoA (R06412, EC 4.2.1.17). Catalysed by enoyl-CoA hydratase: STAQ_50570.
- Links (R)-(+)-Citronellal and Citronellate. (R)-(+)-Citronellal + NAD+ + H2O <=> Citronellate + NADH + H+ (R08087, EC 1.2.1.-). Catalysed by citronellol/citronellal dehydrogenase: STAQ_14450.
- Links (S)-(-)-Citronellal and Citronellate. (S)-(-)-Citronellal + NAD+ + H2O <=> Citronellate + NADH + H+ (R08096, EC 1.2.1.-). Catalysed by citronellol/citronellal dehydrogenase: STAQ_14450.
- Links beta-Citronellol and (R)-(+)-Citronellal. beta-Citronellol + NAD+ <=> (R)-(+)-Citronellal + NADH + H+ (R10125, EC 1.1.1.-). Catalysed by citronellol/citronellal dehydrogenase: STAQ_14450.
- Links (-)-Citronellol and (S)-(-)-Citronellal. (-)-Citronellol + NAD+ <=> (S)-(-)-Citronellal + NADH + H+ (R10126, EC 1.1.1.-). Catalysed by citronellol/citronellal dehydrogenase: STAQ_14450.
